Pathway: Amino sugar and nucleotide sugar metabolism - Corynebacterium hadale
KEGG pathway chad00520
Organism: Corynebacterium hadale (Prokaryotes > Bacteria > Actinomycetota > Corynebacterium)
Genes are placed on KEGG's reference pathway by orthology. The organism may not use every step.
Class: Metabolism > Glycan biosynthesis and metabolism

## UDP-MurNAc biosynthesis, Fru-6P => UDP-MurNAc (module M00995, complete in this genome)
(1) D-Fructose 6-phosphate => D-Glucosamine 6-phosphate. L-Glutamine + D-Fructose 6-phosphate <=> L-Glutamate + D-Glucosamine 6-phosphate (R00768, EC 2.6.1.16). Catalysed by glutamine---fructose-6-phosphate transaminase (isomerizing): glmS (CHAD_01780).
(2) D-Glucosamine 6-phosphate <=> alpha-D-Glucosamine 1-phosphate. alpha-D-Glucosamine 1-phosphate <=> D-Glucosamine 6-phosphate (R02060, EC 5.4.2.10). Catalysed by phosphoglucosamine mutase: glmM (CHAD_02010).
(3) alpha-D-Glucosamine 1-phosphate => N-Acetyl-alpha-D-glucosamine 1-phosphate. Acetyl-CoA + alpha-D-Glucosamine 1-phosphate <=> CoA + N-Acetyl-alpha-D-glucosamine 1-phosphate (R05332, EC 2.3.1.157). Catalysed by bifunctional UDP-N-acetylglucosamine pyrophosphorylase / glucosamine-1-phosphate N-acetyltransferase: glmU (CHAD_04180).
(4) N-Acetyl-alpha-D-glucosamine 1-phosphate => UDP-N-acetyl-alpha-D-glucosamine. UTP + N-Acetyl-alpha-D-glucosamine 1-phosphate <=> Diphosphate + UDP-N-acetyl-alpha-D-glucosamine (R00416, EC 2.7.7.23). Catalysed by bifunctional UDP-N-acetylglucosamine pyrophosphorylase / glucosamine-1-phosphate N-acetyltransferase: glmU.
(5) UDP-N-acetyl-alpha-D-glucosamine => UDP-N-acetyl-3-(1-carboxyvinyl)-D-glucosamine. Phosphoenolpyruvate + UDP-N-acetyl-alpha-D-glucosamine <=> UDP-N-acetyl-3-(1-carboxyvinyl)-D-glucosamine + Orthophosphate (R00660, EC 2.5.1.7). Catalysed by UDP-N-acetylglucosamine 1-carboxyvinyltransferase: murA (CHAD_10100).
(6) UDP-N-acetyl-3-(1-carboxyvinyl)-D-glucosamine => UDP-N-acetylmuramate. UDP-N-acetylmuramate + NAD+ <=> UDP-N-acetyl-3-(1-carboxyvinyl)-D-glucosamine + NADH + H+ (R03191, EC 1.3.1.98). Catalysed by UDP-N-acetylmuramate dehydrogenase: murB (CHAD_01155). Alternatively: UDP-N-acetylmuramate + NADP+ <=> UDP-N-acetyl-3-(1-carboxyvinyl)-D-glucosamine + NADPH + H+ (R03192, EC 1.3.1.98). Catalysed by UDP-N-acetylmuramate dehydrogenase: murB.

## UDP-Glc biosynthesis, Glc => UDP-Glc (module M00549, complete in this genome)
(1) alpha-D-Glucose => alpha-D-Glucose 6-phosphate. ATP + alpha-D-Glucose <=> ADP + alpha-D-Glucose 6-phosphate (R01786, EC 2.7.1.2). Catalysed by glucokinase: glkA (CHAD_08295). Alternatively: Polyphosphate + alpha-D-Glucose <=> Polyphosphate + alpha-D-Glucose 6-phosphate (R02189, EC 2.7.1.63). Catalysed by polyphosphate glucokinase: ppgK (CHAD_07055).
(2) alpha-D-Glucose 6-phosphate <=> D-Glucose 1-phosphate. D-Glucose 1-phosphate <=> alpha-D-Glucose 6-phosphate (R00959, EC 5.4.2.2). Catalysed by phosphoglucomutase: pgm (CHAD_10065).
(3) D-Glucose 1-phosphate <=> UDP-glucose. UTP + D-Glucose 1-phosphate <=> Diphosphate + UDP-glucose (R00289, EC 2.7.7.9). Catalysed by UTP--glucose-1-phosphate uridylyltransferase: gtaB (CHAD_03810).

## GDP-Man biosynthesis, Fru-6P => GDP-Man (module M01000, complete in this genome)
(1) D-Fructose 6-phosphate <=> D-Mannose 6-phosphate. D-Mannose 6-phosphate <=> D-Fructose 6-phosphate (R00772, EC 5.3.1.8). Catalysed by mannose-6-phosphate isomerase: manA (CHAD_02945).
(2) D-Mannose 6-phosphate <=> D-Mannose 1-phosphate (R01818, EC 5.4.2.8). Catalysed by phosphomannomutase: algC (CHAD_02935).
(3) D-Mannose 1-phosphate <=> GDP-mannose. GTP + D-Mannose 1-phosphate <=> Diphosphate + GDP-mannose (R00885, EC 2.7.7.13). Catalysed by mannose-1-phosphate guanylyltransferase: hddC (CHAD_02915).

## UDP-Galf biosynthesis, UDP-Glc => UDP-Galf (module M01004, complete in this genome)
(1) UDP-glucose <=> UDP-alpha-D-galactose (R00291, EC 5.1.3.2). Catalysed by UDP-glucose 4-epimerase: galE1 (CHAD_01325), galE2 (CHAD_07105).
(2) UDP-alpha-D-galactose <=> UDP-alpha-D-galactofuranose (R00505, EC 5.4.99.9). Catalysed by UDP-galactopyranose mutase: glf (CHAD_11630).

## Further reactions
  UDP-glucose => UDP-glucuronate. UDP-glucose + H2O + 2 NAD+ <=> UDP-glucuronate + 2 NADH + 2 H+ (R00286, EC 1.1.1.22). Catalysed by UDPglucose 6-dehydrogenase: tuaD (CHAD_11110).
  alpha-D-Galactose => alpha-D-Galactose 1-phosphate. ATP + alpha-D-Galactose <=> ADP + alpha-D-Galactose 1-phosphate (R01092, EC 2.7.1.6). Catalysed by galactokinase: CHAD_08550.
  UDP-N-acetyl-alpha-D-glucosamine <=> UDP-N-acetyl-D-mannosamine (R00420, EC 5.1.3.14). Catalysed by UDP-N-acetylglucosamine 2-epimerase (non-hydrolysing): wecB (CHAD_09005).
  Chitobiose => N-Acetyl-D-glucosamine. Chitobiose + H2O <=> 2 N-Acetyl-D-glucosamine (R00022, EC 3.2.1.52). Catalysed by beta-N-acetylhexosaminidase: ybbD (CHAD_11140).
  alpha-D-Glucose 6-phosphate <=> beta-D-Fructose 6-phosphate (R02740, EC 5.3.1.9). Catalysed by glucose-6-phosphate isomerase: pgi (CHAD_03675).
  alpha-D-Glucose 6-phosphate <=> D-Fructose 6-phosphate (R13199, EC 5.3.1.9). Catalysed by glucose-6-phosphate isomerase: pgi.
  D-Glucose 1-phosphate <=> ADP-glucose. ATP + D-Glucose 1-phosphate <=> Diphosphate + ADP-glucose (R00948, EC 2.7.7.27). Catalysed by glucose-1-phosphate adenylyltransferase: glgC (CHAD_04825).
  D-Glucose 1-phosphate => dTDP-glucose. dTTP + D-Glucose 1-phosphate <=> Diphosphate + dTDP-glucose (R02328, EC 2.7.7.24). Catalysed by glucose-1-phosphate thymidylyltransferase: rmlA (CHAD_01050).
  UDP-glucose => UDP-6-sulfoquinovose. UDP-glucose + Sulfite <=> UDP-6-sulfoquinovose + H2O (R05775, EC 3.13.1.1). Catalysed by UDP-sulfoquinovose synthase: rfbE (CHAD_04045).
  UDP-L-arabinose <=> UDP-L-arabinofuranose (R09009, EC 5.4.99.9). Catalysed by UDP-galactopyranose mutase: glf.

## Modules complete in this genome
  UDP-Glc biosynthesis, Glc => UDP-Glc (M00549)
  UDP-GlcNAc biosynthesis, prokaryotes, Fru-6P => UDP-GlcNAc (M00909)
  UDP-MurNAc biosynthesis, Fru-6P => UDP-MurNAc (M00995)
  UDP-Galf biosynthesis, UDP-Glc => UDP-Galf (M01004)
  GDP-Man biosynthesis, Fru-6P => GDP-Man (M01000)
